Organism: Companilactobacillus paralimentarius DSM 13238 = JCM 10415. Proteins placed by automatic annotation (unreviewed entries).

Sub-pathway: IMP from hypoxanthine
Step 1 of 1: hypoxanthine phosphoribosyltransferase (EC 2.4.2.8). Genes: FD33_GL000795 (A0A0R1PB45)
  IMP + diphosphate = hypoxanthine + 5-phospho-alpha-D-ribose 1-diphosphate [RHEA:17973]
  GMP + diphosphate = guanine + 5-phospho-alpha-D-ribose 1-diphosphate [RHEA:25424]

Pathway: IMP biosynthesis via salvage pathway (purine metabolism) in Companilactobacillus paralimentarius DSM 13238 = JCM 10415.
